Tetrahydrofolate interconversion in Acerihabitans arboris

Class: One-carbon metabolism. Proteins placed by automatic annotation (unreviewed entries).

Member: glycine hydroxymethyltransferase (EC 2.1.2.1). Genes: glyA (GRH90_23625, A0A845SSP4)
  (6R)-5,10-methylene-5,6,7,8-tetrahydrofolate + glycine + H2O = (6S)-5,6,7,8-tetrahydrofolate + L-serine [RHEA:15481]
Member: methylenetetrahydrofolate reductase (NADH) (EC 1.5.1.54); methylenetetrahydrofolate reductase [NAD(P)H] (EC 1.5.1.20). Genes: metF (GRH90_19255, A0A845SQL1)
  (6S)-5-methyl-5,6,7,8-tetrahydrofolate + NAD(+) = (6R)-5,10-methylene-5,6,7,8-tetrahydrofolate + NADH + H(+) [RHEA:19821]
Member: methylenetetrahydrofolate dehydrogenase (NADP(+)) (EC 1.5.1.5); methenyltetrahydrofolate cyclohydrolase (EC 3.5.4.9). Genes: folD (GRH90_20220, A0A845SIQ8)
  (6R)-5,10-methylene-5,6,7,8-tetrahydrofolate + NADP(+) = (6R)-5,10-methenyltetrahydrofolate + NADPH [RHEA:22812]
  (6R)-5,10-methenyltetrahydrofolate + H2O = (6R)-10-formyltetrahydrofolate + H(+) [RHEA:23700]
